Pathway: Chlorocyclohexane and chlorobenzene degradation - Sediminicoccus rosea
KEGG pathway srf00361
Organism: Sediminicoccus rosea (Prokaryotes > Bacteria > Alphaproteobacteria > Sediminicoccus)
Genes are placed on KEGG's reference pathway by orthology. The organism may not use every step.
Class: Metabolism > Xenobiotics biodegradation and metabolism

[Reactions]
* Benzene-1,2,4-triol => 2-Maleylacetate. Benzene-1,2,4-triol + Oxygen <=> 2-Maleylacetate (R03891, EC 1.13.11.37). Catalysed by hydroxyquinol 1,2-dioxygenase: LHU95_12200.
* 2,3,5-Trichloro-cis,cis-muconate => 2,5-Dichloro-carboxymethylenebut-2-en-4-olide. 2,3,5-Trichloro-cis,cis-muconate <=> 2,5-Dichloro-carboxymethylenebut-2-en-4-olide + Hydrochloric acid (R06834, EC 5.5.1.7). Catalysed by chloromuconate cycloisomerase: LHU95_15885.
* 2,5-Dichloro-carboxymethylenebut-2-en-4-olide => 2,5-Dichloro-4-oxohex-2-enedioate. 2,5-Dichloro-carboxymethylenebut-2-en-4-olide + H2O <=> 2,5-Dichloro-4-oxohex-2-enedioate (R06835, EC 3.1.1.45). Catalysed by carboxymethylenebutenolidase: LHU95_17280.
* Chloroacetic acid => Glycolate. Chloroacetic acid + H2O <=> Glycolate + Hydrochloric acid (R05287, EC 3.8.1.2, 3.8.1.3). Catalysed by 2-haloacid dehalogenase: LHU95_14365, LHU95_16295, LHU95_16580; haloacetate dehalogenase: LHU95_22855.
* 2,5-Dichloro-cis,cis-muconate => trans-2-Chloro-4-carboxymethylenebut-2-en-1,4-olide. trans-2-Chloro-4-carboxymethylenebut-2-en-1,4-olide + Hydrochloric acid <=> 2,5-Dichloro-cis,cis-muconate (R05392, EC 5.5.1.7). Catalysed by chloromuconate cycloisomerase: LHU95_15885.
* cis-2-Chloro-4-carboxymethylenebut-2-en-1,4-olide => 2-Chloromaleylacetate. cis-2-Chloro-4-carboxymethylenebut-2-en-1,4-olide + H2O <=> 2-Chloromaleylacetate (R05511, EC 3.1.1.45). Catalysed by carboxymethylenebutenolidase: LHU95_17280.
* 2-Chloro-cis,cis-muconate => trans-4-Carboxymethylenebut-2-en-4-olide. 2-Chloro-cis,cis-muconate <=> trans-4-Carboxymethylenebut-2-en-4-olide + Hydrochloric acid (R06840, EC 5.5.1.7). Catalysed by chloromuconate cycloisomerase: LHU95_15885.
* trans-4-Carboxymethylenebut-2-en-4-olide => 2-Maleylacetate. trans-4-Carboxymethylenebut-2-en-4-olide + H2O <=> 2-Maleylacetate (R06838, EC 3.1.1.45). Catalysed by carboxymethylenebutenolidase: LHU95_17280.
* 2,4-Dichlorophenoxyacetate => 2,4-Dichlorophenol. 2,4-Dichlorophenoxyacetate + 2-Oxoglutarate + Oxygen <=> 2,4-Dichlorophenol + Glyoxylate + Succinate + CO2 (R05419, EC 1.14.11.-). Catalysed by 2,4-dichlorophenoxyacetate dioxygenase: LHU95_19915.
* 4-Chlorophenoxyacetate => 4-Chlorophenol. 4-Chlorophenoxyacetate + 2-Oxoglutarate + Oxygen <=> 4-Chlorophenol + Glyoxylate + Succinate + CO2 (R05493, EC 1.14.11.-). Catalysed by 2,4-dichlorophenoxyacetate dioxygenase: LHU95_19915.
* 3-Chloro-cis,cis-muconate => 2-Chloro-2,5-dihydro-5-oxofuran-2-acetate. 2-Chloro-2,5-dihydro-5-oxofuran-2-acetate <=> 3-Chloro-cis,cis-muconate (R04259, EC 5.5.1.7). Catalysed by chloromuconate cycloisomerase: LHU95_15885.
* cis-4-Carboxymethylenebut-2-en-4-olide => 2-Maleylacetate. cis-4-Carboxymethylenebut-2-en-4-olide + H2O <=> 2-Maleylacetate (R03893, EC 3.1.1.45). Catalysed by carboxymethylenebutenolidase: LHU95_17280.
* Protoanemonin => cis-Acetylacrylate. Protoanemonin + H2O <=> cis-Acetylacrylate (R05510, EC 3.1.1.45). Catalysed by carboxymethylenebutenolidase: LHU95_17280.
* 4-Chlorocatechol => 5-Chloro-2-hydroxymuconic semialdehyde. 4-Chlorocatechol + Oxygen <=> 5-Chloro-2-hydroxymuconic semialdehyde (R05406, EC 1.13.11.2). Catalysed by catechol 2,3-dioxygenase: LHU95_15125.
* Tetrachloro-cis,cis-muconate => 2,3,5-Trichlorodienelactone. Tetrachloro-cis,cis-muconate <=> 2,3,5-Trichlorodienelactone + Hydrochloric acid (R09135, EC 5.5.1.7). Catalysed by chloromuconate cycloisomerase: LHU95_15885.
* 2,3,5-Trichlorodienelactone => 2,3,5-Trichloromaleylacetate. 2,3,5-Trichlorodienelactone + H2O <=> 2,3,5-Trichloromaleylacetate (R09136, EC 3.1.1.45). Catalysed by carboxymethylenebutenolidase: LHU95_17280.

[Compounds on the reference map, across all species]
CO2; Succinate; Catechol; Phenol; Glycolate; Hydroquinone; 2-Hydroxymuconate semialdehyde; Benzene; 4-Chlorophenol; 2-Maleylacetate; 4-Chlorocatechol; Pentachlorophenol; 2,4-Dichlorophenol; Benzene-1,2,4-triol; 3,5-Dichlorocatechol; Tetrachlorohydroquinone; 2-Chloro-cis,cis-muconate; 3-Chloro-cis,cis-muconate; 2,4-Dichlorophenoxyacetate; 2,4-Dichloro-cis,cis-muconate; cis-1,2-Dihydrobenzene-1,2-diol; cis-4-Carboxymethylenebut-2-en-4-olide; 2-Chloro-2,5-dihydro-5-oxofuran-2-acetate; cis-2-Chloro-4-carboxymethylenebut-2-en-1,4-olide; trans-2-Chloro-4-carboxymethylenebut-2-en-1,4-olide; 3-Chlorocatechol; 6-Chlorobenzene-1,2,4-triol; 2-Chloromaleylacetate; 1,2,4-Trichlorobenzene; gamma-Pentachlorocyclohexene; 1,3,4,6-Tetrachloro-1,4-cyclohexadiene; 2,4,5-Trichloro-2,5-cyclohexadiene-1-ol; 2,5-Dichloro-2,5-cyclohexadiene-1,4-diol; 2,5-Dichlorohydroquinone; Chlorohydroquinone; 2,5-Dichlorophenol; cis,cis-4-Hydroxymuconic semialdehyde; Chloroacetic acid; beta-1,2,3,4,5,6-Hexachlorocyclohexane; delta-3,4,5,6-Tetrachlorocyclohexene; Chlorobenzene; Lindane; 4-Chlorophenoxyacetate; 5-Chloro-2-hydroxymuconic semialdehyde; Protoanemonin; cis-Acetylacrylate; 1,4-Dichlorobenzene; 3,6-Dichloro-cis-1,2-dihydroxycyclohexa-3,5-diene; 3,6-Dichlorocatechol; 2,5-Dichloro-cis,cis-muconate; 2,6-Dichlorophenol; 2,6-Dichlorohydroquinone; 2,4,6-Trichlorophenol; 2,3,6-Trichlorohydroquinone; 2,4,5-Trichlorophenoxyacetic acid; 2,4,5-Trichlorophenol; 5-Chloro-1,2,4-trihydroxybenzene; 2-Hydroxy-1,4-benzoquinone; 5,6-Dichloro-1,3-cyclohexadiene; 3,4,6-Trichlorocatechol; 3,4,6-Trichloro-cis-1,2-dihydroxycyclohexa-3,5-diene; 2,3,5-Trichloro-cis,cis-muconate; 2,5-Dichloro-carboxymethylenebut-2-en-4-olide; 2,5-Dichloro-4-oxohex-2-enedioate; 2-Chloro-3-oxoadipate; 3-Chloro-cis-1,2-dihydroxycyclohexa-3,5-diene; trans-4-Carboxymethylenebut-2-en-4-olide; 2,4-Dichloroaniline; 4-Chloroaniline; beta-2,3,4,5,6-Pentachlorocyclohexanol; beta-2,3,5,6-Tetrachloro-1,4-cyclohexanediol; 3-Chloro-2-hydroxymuconic semialdehyde; 1,2,3,4-Tetrachlorobenzene; cis-Chlorobenzene dihydrodiol; Tetrachlorocatechol; Tetrachloro-cis,cis-muconate; 2,3,5-Trichlorodienelactone; 2,3,5-Trichloromaleylacetate; 2,4-Dichloro-3-oxoadipate; Chloranil; 2,6-Dichloro-p-benzoquinone; 2,5-Dichloro-p-benzoquinone; 5-Chloro-2-hydroxy-p-benzoquinone

[Related pathways]
* Citrate cycle (TCA cycle); Benzoate degradation; Glyoxylate and dicarboxylate metabolism
